Pathway: Biosynthesis of unsaturated fatty acids - Bradyrhizobium icense
KEGG pathway bic01040
Organism: Bradyrhizobium icense (Prokaryotes > Bacteria > Alphaproteobacteria > Bradyrhizobium)
The steps and any description are KEGG's general ones. This genome's genes are matched to them by orthology.
Class: Metabolism > Lipid metabolism

Reactions:
Palmitoyl-CoA => Hexadecanoic acid. Palmitoyl-CoA + H2O <=> CoA + Hexadecanoic acid (R01274, EC 3.1.2.2, 3.1.2.20, 3.1.2.-). Catalysed by acyl-CoA thioesterase I: LMTR13_37685; acyl-CoA thioesterase II: LMTR13_38430; acyl-CoA thioesterase: LMTR13_13880, LMTR13_31905.
